Solute transport > carrier-mediated transport > nucleoside transporter (ENT)
Zea mays, MapMan bin assignment (MapMan store resource 537)

Identifier: 24.2.16
Parent bin: Solute transport > carrier-mediated transport

Genes assigned to this bin (5):
- LOC100282071 (nucleoside transporter)
- LOC100285127 (nucleoside transporter)
- LOC100383796 (uncharacterized LOC100383796)
- LOC103633285 (equilibrative nucleotide transporter 3)
- LOC103655359 (equilibrative nucleotide transporter 3)
